EMBL GEMs Arthrobacter nitrophenolicus SJCon, a genome-scale metabolic model of Arthrobacter nitrophenolicus SJCon: subsystems with one or two reactions
The model file names no subsystems; reactions are grouped by the subsystem or pathway that their identifiers have in BiGG, VMH, KEGG or MetaCyc, so a group may be only a fragment of its pathway.

- ATP + 2 H+ + 2-Dehydro-D-gluconate -> ADP + 6-Phospho-2-dehydro-D-gluconate in the cytosol. Dehydrogluconokinase (EC 2.7.1.13), encoded by WP_052014040.1.
- NADPH + 6-Phospho-2-dehydro-D-gluconate <-> 6-Phospho-D-gluconate + 2 H+ + NADP+ in the cytosol. Phosphogluconate 2 dehydrogenase (EC 1.1.1.43), encoded by WP_009358477.1.
Subsystem: Glycolysis

- CoA + 3-Oxoadipyl-CoA -> Acetyl-CoA + Succinyl-CoA in the cytosol. 3-oxoadipyl-CoA thiolase (EC 2.3.1.174), encoded by WP_009358246.1 or WP_035751888.1.
Subsystem: Benzoate degradation

- 4-Aminobutanal + H2O + NADP+ -> 4-Aminobutanoate + 2 H+ + NADPH in the cytosol. 4-Aminobutyraldehyde:NAD+ oxidoreductase (EC 1.2.1.3), encoded by WP_009357177.1.
Subsystem: Urea cycle and metabolism of amino groups

- 2 H2O + Alpha-L-Arabinan (3 subunits) -> 3 L-Arabinose in the extracellular space. Alpha-N-arabinofuranosidase, encoded by WP_035752812.1.
Subsystem: Pentose and glucuronate interconversions

- (S)-2-Acetolactate + H+ -> CO2 + R Acetoin in the cytosol. Acetolactate decarboxylase (EC 4.1.1.5), no gene assigned.
Subsystem: Carbohydrate Metabolism

- CoA + H2O -> 2 H+ + Pantetheine 4'-phosphate + Adenosine 3',5'-bisphosphate in the cytosol. Acyl Carrier Protein Synthase (EC 3.6.1.-), encoded by WP_009359640.1.
- 2-C-methyl-D-erythritol 2,4-cyclodiphosphate + H+ + Ferredoxin (reduced form 4:2) -> 1-hydroxy-2-methyl-2-(E)-butenyl 4-diphosphate + H2O + Ferredoxin (oxidized form 4:2) in the cytosol. 2C-methyl-D-erythritol 2,4 cyclodiphosphate dehydratase, encoded by WP_009357859.1.
Subsystem: Vitamins and Cofactor Biosynthesis

- ATP + CoA + Propionate (n-C3:0) -> AMP + Propanoyl-CoA + Diphosphate in the cytosol. Acetyl-CoA synthase (propionate) (EC 6.2.1.17), encoded by WP_009359240.1.
- CoA + NAD+ + (S)-Methylmalonate semialdehyde -> CO2 + NADH + Propanoyl-CoA in the cytosol. (S)-Methylmalonate semialdehyde:NAD+ oxidoreductase (CoA-propanoylating) (EC 1.2.1.27), encoded by WP_009359376.1.
Subsystem: Propanoate metabolism

- AMP + Inorganic triphosphate <-> ADP + Diphosphate in the cytosol. Adenylate kinase (Inorganic triphosphate) (EC 2.7.4.3), encoded by WP_009358517.1.
- H+ + H2O + 5-Methylcytosine <-> Ammonium + Thymine in the cytosol. 5-Methylcytosine aminohydrolase (EC 3.5.4.1), encoded by WP_009357336.1.
Subsystem: Nucleotide Metabolism

- 5-amino-1-(5-phospho-D-ribosyl)imidazole + 2 H+ -> 4-Amino-5-hydroxymethyl-2-methylpyrimidine + Glycolaldehyde + Phosphate in the cytosol. 4 amino 5 hydroxymethyl 2 methylpyrimidine synthetase, encoded by WP_009356576.1.
Subsystem: Thiamine metabolism

- 5-amino-1-(5-phospho-D-ribosyl)imidazole + H2O -> 4-Amino-5-hydroxymethyl-2-methylpyrimidine + Glycolaldehyde + 0.5 O2 + Phosphate in the cytosol. 4 amino 5 hydroxymethyl 2 methylpyrimidine synthetase, encoded by WP_009356576.1.
Subsystem: Coenzymes and prosthetic groups

- 5-amino-1-(5-phospho-D-ribosyl)imidazole + CO2 <-> 5-amino-1-(5-phospho-D-ribosyl)imidazole-4-carboxylate + H+ in the cytosol. Phosphoribosylaminoimidazole carboxylase (EC 4.1.1.21), no gene assigned.
Subsystem: IMP Biosynthesis

- D-Glyceraldehyde + H+ + NADPH -> Glycerol + NADP+ in the cytosol. Alcohol dehydrogenase  glycerol  NADP (EC 1.1.1.72), encoded by WP_009357972.1.
- D-Glyceraldehyde + H2O + NAD+ -> (R)-Glycerate + 2 H+ + NADH in the cytosol. D-Glyceraldehyde dehydrogenase (EC 1.2.1.3), encoded by WP_009356802.1 or WP_009357177.1.
Subsystem: Glycerolipid metabolism

- H+ + NADH + Propanal <-> NAD+ + 1-Propanol in the cytosol. Alcohol dehydrogenase Propanal (EC 1.1.1.202), encoded by WP_009358118.1.
- CoA + NAD+ + Propanal <-> H+ + NADH + Propanoyl-CoA in the cytosol. Methylmalonate-semialdehyde dehydrogenase (propanol) (EC 1.2.1.87), encoded by WP_009359376.1.
Subsystem: 1 2 Propanediol Catabolism

- Aminoacetaldehyde + H2O + NAD+ -> Glycine + 2 H+ + NADH in the cytosol. Aminoacetaldehyde oxidation, encoded by WP_009357177.1.
- 3 Menaquinol 8 [cytosol] + 2 H+ [periplasm] + Sulfite [periplasm] -> 3 Menaquinone 8 [cytosol] + 3 H2O [periplasm] + Hydrogen sulfide [periplasm]. Sulfite reductase (menaquinol) periplasmic, no gene assigned.
Subsystem: Sulfur metabolism

- Allantoin [extracellular space] + H+ [extracellular space] <-> Allantoin [cytosol] + H+ [cytosol]. Allantoin transport in via proton symport, encoded by WP_009359210.1.
- ATP + IDP -> ADP + ITP in the cytosol. Nucleoside diphosphate kinase  ATPIDP (EC 2.7.4.6), encoded by WP_009372870.1.
Subsystem: Purine metabolism

- 2-Demethylmenaquinone 8 + S-Adenosyl-L-methionine + H+ -> S-Adenosyl-L-homocysteine + Menaquinol 8 in the cytosol. S-adenosylmethione:2-demthylmenaquinone methyltransferase (menaquinone 8), encoded by WP_083875082.1.
Subsystem: Ubiquinone Biosynthesis

- 199 H2O + Amylose (n=300 repeat units, alpha-1,4-glc) -> 100 D-Glucose + 100 Maltose in the extracellular space. Amylose hydrolysis by alpha-1,4-amylase, encoded by WP_009357279.1.
Subsystem: Starch metabolism

- Beta-Alanine + Pyruvate <-> L-Alanine + Malonate semialdehyde in the cytosol. B alanine pyruvate aminotransferase (EC 2.6.1.18), no gene assigned.
Subsystem: beta-Alanine metabolism

- Betaine aldehyde + H2O + NAD+ -> Glycine betaine + 2 H+ + NADH in the cytosol. Betaine-aldehyde dehydrogenase (EC 1.2.1.8), encoded by WP_009356802.1 or WP_035752503.1.
- Glycine + H+ + Lipoylprotein -> CO2 + S Aminomethyldihydrolipoylprotein in the cytosol. Glycine-cleavage complex (EC 1.4.4.2), no gene assigned.
Subsystem: Glycine, serine and threonine metabolism

- Betaine aldehyde + H2O + NADP+ -> Glycine betaine + 2 H+ + NADPH in the cytosol. Betaine-aldehyde dehydrogenase (EC 1.2.1.8), encoded by WP_009356802.1 or WP_035752503.1.
- H2O + Choline sulfate -> Choline + H+ + Sulfate in the cytosol. CHOLINE-SULFATASE-RXN (EC 3.1.6.6), encoded by WP_009356643.1.
Subsystem: Alternate Carbon and Nitrogen source, Amines and Polyamines Metabolism

- CoA + 4 H+ + O-Succinylbenzoyl-CoA <-> Succinyl-CoA + Benzoyl-CoA in the cytosol. Benzoylsuccinyl-CoA thiolase, no gene assigned.
- 4 H+ + Succinyl-CoA + Benzoate <-> Succinate + Benzoyl-CoA in the cytosol. Succinyl:benzoate CoA transferase, no gene assigned.
Subsystem: Aromatic Compound degradation

- O2 + Catechol -> 2-Hydroxymuconate semialdehyde in the cytosol. Catechol 2 3 dioxygenase (EC 1.13.11.2), encoded by WP_009357366.1.
- H2O + 2-Hydroxymuconate semialdehyde -> Formate + 2 H+ + 2-Oxopent-4-enoate in the cytosol. 2 hydroxymuconic semi aldehyde (EC 3.7.1.9), encoded by WP_083875125.1.
Subsystem: Aromatic Compounds Degradation, Toluene Pathway

- Choline + NAD+ -> Betaine aldehyde + H+ + NADH in the cytosol. Choline dehydrogenase (EC 1.1.1.1), encoded by WP_009358126.1.
- D-Alanine + H2O + O2 -> Hydrogen peroxide + Ammonium + Pyruvate in the cytosol. D amino acid oxidase (EC 1.4.3.3), encoded by WP_009357705.1.
Subsystem: Other Amino Acid Metabolism

- 2-Dehydro-3-deoxy-D-gluconate [extracellular space] + H+ [extracellular space] <-> 2-Dehydro-3-deoxy-D-gluconate [cytosol] + H+ [cytosol]. 2-dehydro-3-deoxy-D-gluconate transport via proton symport, reversible, encoded by WP_035753323.1.
- H+ [extracellular space] + D-Sorbitol [extracellular space] -> H+ [cytosol] + D-Sorbitol [cytosol]. D sorbitol transport in via proton symport, encoded by WP_009356683.1.
Subsystem: Secondary transporters

- 2,3-Dihydrodipicolinate + H+ + NADH <-> NAD+ + 2,3,4,5-Tetrahydrodipicolinate in the cytosol. Dihydrodipicolinate reductase (NADH) reversible (EC 1.3.1.26), no gene assigned.
Subsystem: Lysine biosynthesis

- (S)-Dihydroorotate + Menaquinone 6 <-> Orotate + Menaquinol 6 in the cytosol. DHORD3 (EC 1.3.3.1), encoded by WP_009359023.1.
Subsystem: UTP/CTP de novo Synthesis

- GTP + 3 H2O -> Formate + 2 H+ + Diphosphate + 2 5 Diamino 6 hydroxy 4 5 phosphoribosylamino pyrimidine in the cytosol. GTP cyclohydrolase II, encoded by WP_009358173.1 or WP_009358174.1.
- H+ + H2O + 2 5 Diamino 6 hydroxy 4 5 phosphoribosylamino pyrimidine -> 5-Amino-6-(5'-phosphoribosylamino)uracil + Ammonium in the cytosol. Diaminohydroxyphosphoribosylaminopyrimidine deaminase, encoded by WP_009358171.1.
Subsystem: Riboflavin metabolism

- D-Fructose 1-phosphate <-> Dihydroxyacetone phosphate + D-Glyceraldehyde in the cytosol. D Fructose 1 phosphate D glyceraldehyde 3 phosphate lyase (EC 4.1.2.13), encoded by WP_009357744.1.
- NAD+ + D-Sorbitol -> D-Fructose + H+ + NADH in the cytosol. D sorbitol dehydrogenase  D fructose producing (EC 1.1.1.15), encoded by WP_009357375.1.
Subsystem: Fructose and mannose metabolism

- Formate + NAD+ -> CO2 + NADH in the cytosol. Formate dehydrogenase (EC 1.2.1.2), encoded by WP_009357611.1 and WP_009358906.1.
Subsystem: Methane metabolism

- 5,6,7,8-Tetrahydrofolate + S Aminomethyldihydrolipoylprotein -> 5,10-Methylenetetrahydrofolate + Ammonium + Dihydrolipolprotein in the cytosol. Glycine cleavage complex (EC 2.1.2.10), encoded by WP_009358421.1.
Subsystem: One carbon pool by folate

- 3 H2O + Beta-1,3/1,4-glucan (Barley, n=4, Glc beta1->3,4 Glc) -> 4 D-Glucose in the cytosol. Glucan hydrolysis by beta-1,4- and beta-1,3 glucosidase, encoded by WP_009358476.1.
- 5 H2O + Beta-1,3/1,4-glucan (Barley, n=6, Glc beta1->3,4 Glc) -> 6 D-Glucose in the cytosol. Glucan hydrolysis by beta-1,4- and beta-1,3 glucosidase, encoded by WP_009358476.1.
Subsystem: Glucan Metabolism

- L-Glutamine + H2O -> L-Glutamate + Ammonium in the cytosol. Glutaminase (EC 6.3.5.5), encoded by WP_009357397.1 or WP_035753578.1.
- 2-Oxoglutarate + L-Glutamine + H+ + NADPH -> 2 L-Glutamate + NADP+ in the cytosol. Glutamate synthase (NADPH) (EC 1.4.1.13), encoded by WP_009358187.1 and WP_009358188.1.
Subsystem: Glutamate metabolism

- ATP + (R)-Glycerate -> 3-Phospho-D-glycerate + ADP + H+ in the cytosol. Glycerate kinase (EC 2.7.1.31), encoded by WP_009358444.1.
Subsystem: Glyoxylate Metabolism

- 1124 H2O + Glycogen (n=1500 repeat units) (glc alpha 1,4/6 glc) -> 750 D-Glucose + 375 Maltose in the extracellular space. Glycogen hydrolysis by samylases, encoded by WP_009357279.1.
Subsystem: Glycogen Metabolism

- (R)-S-Lactoylglutathione <-> Reduced glutathione + Methylglyoxal in the cytosol. Glyoxalase I; Ni-dependent (EC 4.4.1.5), no gene assigned.
Subsystem: Calvin cycle/Pentose phosphate pathway

- 2-Hydroxyhepta-2-4-dienedioate <-> 2-Oxohept-3-ene-1,7-dioate in the cytosol. 2-hydroxyhepta-2,4-diene-1,7-dioate isomerase, encoded by WP_009358888.1 or WP_035752225.1.
- H2O + 2-Oxohept-3-ene-1,7-dioate -> 2,4-Dihydroxyhept-2-enedioate in the cytosol. 2-oxo-hept-3-ene-1,7-dioate hydratase (EC 4.2.1.-), encoded by WP_009357502.1.
Subsystem: Tyrosine metabolism

- Potassium [cytosol] + H+ [extracellular space] -> H+ [cytosol] + Potassium [extracellular space]. Potassium transport out via proton antiport, encoded by WP_009358216.1 or WP_009358219.1 or WP_009358220.1 or WP_009358223.1.
Subsystem: Channel-type facilitator

- H2O + Laminaribiose -> 2 D-Glucose in the cytosol. Laminaribiase, encoded by WP_009358476.1.
Subsystem: Laminarine Metabolism

- H+ + NADPH + 0.5 O2 -> H2O + NADP+ in the cytosol. Mehler reaction (EC 1.6.3.2), encoded by WP_009357619.1.
Subsystem: Photosynthesis

- D-Glucose 6-phosphate -> 1D-myo-Inositol 1-phosphate in the cytosol. Myo Inositol 1 phosphate synthase (EC 5.5.1.4), encoded by WP_009356915.1 or WP_009357035.1.
Subsystem: Inositol phosphate metabolism

- CoA + Malonate semialdehyde + NAD+ -> Acetyl-CoA + CO2 + NADH in the cytosol. Methylmalonate-semialdehyde dehydrogenase (malonic semialdehyde) (EC 1.2.1.27), encoded by WP_009359376.1.
Subsystem: Inositol Metabolism

- Maltoheptaose -> Maltooligosyltrehalose in the cytosol. MOTS, encoded by WP_009357037.1.
- H2O + Maltooligosyltrehalose -> Maltopentaose + Trehalose in the cytosol. MOTH, no gene assigned.
Subsystem: Sugar Metabolism

- H+ + 5,10-Methylenetetrahydrofolate + 2 NADH + Ferredoxin (oxidized form 4:2) <-> 5-Methyltetrahydrofolate + 2 NAD+ + Ferredoxin (reduced form 4:2) in the cytosol. 5,10-methylenetetrahydrofolate reductase (Ferredoxin) Electron bifurcating, no gene assigned.
Subsystem: Wood Ljungadhl Pathway

- H+ + Ammonia <-> Ammonium in the cytosol. Ammomnium proton dissociation, spontaneous (no gene).
Subsystem: Other

- H2O + NMN -> Phosphate + N Ribosylnicotinamide C11H15N2O5 in the cytosol. Nicotinamide ribonucleotide phosphohydrolase (EC 3.1.3.5), no gene assigned.
Subsystem: NAD Metabolism

- ATP + H2O -> ADP + H+ + Phosphate in the cytosol. Nucleoside-triphosphatase (ATP) (EC 3.6.4.9), encoded by WP_009356669.1 or WP_009356873.1 or WP_009358072.1 or WP_009358583.1.
- ATP + H2O -> ADP + H+ + Phosphate in the cytosol. ATP maintenance requirement (EC 3.6.1.15, 3.6.1.3, 3.6.1.5), spontaneous (no gene).
Subsystem: Biomass and maintenance functions

- H+ + Oxalate -> CO2 + Formate in the cytosol. Oxalate decarboxylase (EC 4.1.1.2), no gene assigned.
Subsystem: Photorespiration/Glyoxylate Degredation

- Chorismate + Ammonium -> 4-amino-4-deoxychorismate + H2O in the cytosol. PABB (EC 2.6.1.85), encoded by WP_009357397.1.
Subsystem: Folate biosynthesis

- H+ + Pyruvate + Lipoamide -> CO2 + S-Acetyldihydrolipoamide in the cytosol. Pyruvate dehydrogenase (lipoamide) (EC 1.2.4.1), encoded by WP_009356418.1 and WP_009357871.1.
- CoA + S-Acetyldihydrolipoamide <-> Acetyl-CoA + Dihydrolipoamide in the cytosol. Pyruvate dehydrogenase (dihydrolipoamide) reversible (EC 2.3.1.12), no gene assigned.
Subsystem: Gluconeogenesis

- ATP + Diphosphate -> ADP + Inorganic triphosphate in the cytosol. Polyphosphate kinase, encoded by WP_009356987.1 or WP_009357119.1.
- ATP + Phosphate -> ADP + Diphosphate in the cytosol. Polyphosphate kinase, encoded by WP_009356987.1.
Subsystem: Respiration

- ATP + 2-(Formamido)-N1-(5-phospho-D-ribosyl)acetamidine -> ADP + 5-amino-1-(5-phospho-D-ribosyl)imidazole + H+ + Phosphate in the cytosol. Phosphoribosylaminoimidazole synthetase (EC 6.3.3.1), no gene assigned.
Subsystem: Nucleotides and nucleic acids

- O2 + Pyridoxine -> Hydrogen peroxide + Pyridoxal in the cytosol. Pyridoxine oxidase (EC 1.4.3.5), encoded by WP_009359390.1.
Subsystem: Vitamin B6 metabolism

- 2 Hydrogen peroxide + Pyridoxamine -> 2 H2O + Ammonium + 0.5 O2 + Pyridoxal in the cytosol. Pyridoxal oxidase (EC 1.4.3.5), encoded by WP_009359390.1.
Subsystem: Pyridoxine Metabolism

- H2O + Raffinose -> D-Fructose + Melibiose in the cytosol. Raffinose hydrolyzing enzyme (EC 3.2.1.26), encoded by WP_009358449.1 or WP_083874979.1.
Subsystem: Raffinose Metabolism

- H2O + Raffinose -> D-Fructose + Melibiose in the periplasm. Raffinose hydrolase (EC 3.2.1.26), encoded by WP_083874979.1.
Subsystem: Alternate Carbon source

- ATP + H+ + Sulfate -> Adenosine 5'-phosphosulfate + Diphosphate in the cytosol. Sulfate adenylyltransferase (EC 2.7.7.4), encoded by WP_009358872.1 and WP_009358873.1.
Subsystem: Nucleotides

- Isochorismate + Succinic semialdehyde -> 2-Succinyl-6-hydroxy-2,4-cyclohexadiene-1-carboxylate + Pyruvate in the cytosol. SHCHCS, encoded by WP_009358858.1.
- Fe2+ + Sirohydrochlorin 2 -> 2 H+ + Siroheme in the cytosol. SHCHF2, encoded by WP_009357193.1.
Subsystem: Cofactor Metabolism

- H+ + NADPH + Succinyl-CoA <-> CoA + NADP+ + Succinic semialdehyde in the cytosol. Succinyl-coA reductase (NADPH) (EC 1.2.1.76), encoded by WP_009356251.1.
Subsystem: Oxidoreduction of electron transfer metabolites

- ATP [cytosol] + H2O [cytosol] + Succinate [extracellular space] -> ADP [cytosol] + H+ [cytosol] + Phosphate [cytosol] + Succinate [cytosol]. Succinate transport via ABC system, encoded by WP_009357379.1.
Subsystem: SUCC transport

- ATP [cytosol] + H2O [cytosol] + Sucrose [extracellular space] -> ADP [cytosol] + H+ [cytosol] + Phosphate [cytosol] + Sucrose [cytosol]. Sucrose transport in via ABC transport, no gene assigned.
Subsystem: SUC transport

- DTDP-L-rhamnose + NADP+ <-> DTDP-4-dehydro-6-deoxy-L-mannose + H+ + NADPH in the cytosol. DTDP-4-dehydrorhamnose reductase (EC 1.1.1.133), encoded by WP_009356852.1.
Subsystem: Lipopolysaccharide biosynthesis

- Hydrogen peroxide + Reduced thioredoxin -> 2 H2O + Oxidized thioredoxin in the cytosol. Hydrogen peroxide reductase (thioredoxin) (EC 1.11.1.16), encoded by (WP_009356533.1 and WP_009357103.1) or (WP_009356533.1 and WP_009357161.1) or (WP_009356533.1 and WP_009358930.1) or (WP_009356533.1 and WP_009372973.1).
Subsystem: Cofactor and Prosthetic Group Metabolism

- 2-Oxoglutarate + L-Tryptophan <-> L-Glutamate + Indolepyruvate in the cytosol. Tryptophan transaminase (EC 2.6.1.27), encoded by WP_009357939.1 or WP_009358859.1 or WP_009359472.1 or WP_035753843.1.
Subsystem: Tryptophan metabolism

- 2 H+ + H2O + Urea -> CO2 + 2 Ammonium in the cytosol. Urease (EC 3.5.1.5), encoded by (WP_009358787.1 and WP_009358788.1 and WP_009358789.1) or (WP_009358784.1 and WP_009358786.1 and WP_009358787.1 and WP_009358788.1 and WP_009358789.1 and WP_035753346.1 and WP_052014155.1).
Subsystem: UREA CYCLE